A KEGG organism pathway
Organism: Enterobacter chuandaensis (Prokaryotes > Bacteria > Enterobacteria > Enterobacter)
The steps and any description are KEGG's general ones. This genome's genes are matched to them by orthology.
Only part of this genome's gene assignments is listed here.

Reactions
di-trans,poly-cis-Undecaprenyl diphosphate => di-trans,poly-cis-Undecaprenyl phosphate. di-trans,poly-cis-Undecaprenyl diphosphate + H2O <=> di-trans,poly-cis-Undecaprenyl phosphate + Orthophosphate (R05627, EC 3.6.1.27). Catalysed by undecaprenyl-diphosphatase: bacA (RQP59_20005); undecaprenyl-diphosphatase: ybjG (RQP59_07385).
D-Alanine + (DAG)1 (Glc)2 (GlcNAc)1 (Gro)2 (*)1 (P)2 => (Ala)1 (DAG)1 (Glc)2 (GlcNAc)1 (Gro)2 (*)1 (P)2. ATP + D-Alanine + G13185 <=> AMP + Diphosphate + G13186 (R12812, EC 6.1.1.13). Catalysed by D-alanine--poly(phosphoribitol) ligase subunit 1: RQP59_08165; D-alanine transfer protein: RQP59_08175; D-alanine--poly(phosphoribitol) ligase subunit 2: RQP59_08160.
D-Alanine + (DAG)1 (Gal)2 (Glc)1 (Gro)2 (*)1 (P)2 => (Ala)1 (DAG)1 (Gal)2 (Glc)1 (Gro)2 (*)1 (P)2. ATP + D-Alanine + G13192 <=> AMP + Diphosphate + G13193 (R12904, EC 6.1.1.13). Catalysed by D-alanine--poly(phosphoribitol) ligase subunit 1: RQP59_08165; D-alanine transfer protein: RQP59_08175; D-alanine--poly(phosphoribitol) ligase subunit 2: RQP59_08160.
UDP-N-acetyl-D-glucosamine + di-trans,poly-cis-Undecaprenyl phosphate => N-Acetyl-alpha-D-glucosaminyl-diphospho-ditrans,octacis-undecaprenol. UDP-N-acetyl-D-glucosamine + di-trans,poly-cis-Undecaprenyl phosphate <=> N-Acetyl-alpha-D-glucosaminyl-diphospho-ditrans,octacis-undecaprenol + UMP (R12859, EC 2.7.8.33). Catalysed by UDP-GlcNAc:undecaprenyl-phosphate/decaprenyl-phosphate GlcNAc-1-phosphate transferase: wecA (RQP59_08245), wecA (RQP59_22880).
D-Alanine + alpha-Glycosylated WTA => (Ala)1 (Glc)1 (GlcNAc)1 (Gro)2 (ManNAc)1 (*)1 (P)2 (PP-Und)1. ATP + D-Alanine + alpha-Glycosylated WTA <=> AMP + Diphosphate + G13180 (R12863, EC 6.1.1.13). Catalysed by D-alanine--poly(phosphoribitol) ligase subunit 1: RQP59_08165; D-alanine transfer protein: RQP59_08175; D-alanine--poly(phosphoribitol) ligase subunit 2: RQP59_08160.
D-Alanine + beta-Glycosylated WTA => (Ala)1 (Glc)1 (GlcNAc)1 (Gro)1 (ManNAc)1 (Rib-ol)2 (*)1 (P)3 (PP-Und)1. ATP + D-Alanine + beta-Glycosylated WTA <=> AMP + Diphosphate + G13171 (R12867, EC 6.1.1.13). Catalysed by D-alanine--poly(phosphoribitol) ligase subunit 1: RQP59_08165; D-alanine transfer protein: RQP59_08175; D-alanine--poly(phosphoribitol) ligase subunit 2: RQP59_08160.
D-Alanine + alpha-O-GlcNAcylated WTA => (Ala)1 (GlcNAc)2 (Gro)2 (ManNAc)1 (Rib-ol)1 (*)1 (P)3 (PP-Und)1. ATP + D-Alanine + alpha-O-GlcNAcylated WTA <=> AMP + Diphosphate + G13175 (R12871, EC 6.1.1.13). Catalysed by D-alanine--poly(phosphoribitol) ligase subunit 1: RQP59_08165; D-alanine transfer protein: RQP59_08175; D-alanine--poly(phosphoribitol) ligase subunit 2: RQP59_08160.
D-Alanine + beta-O-GlcNAcylated WTA => (Ala)1 (GlcNAc)2 (Gro)2 (ManNAc)1 (Rib-ol)1 (*)1 (P)3 (PP-Und)1. ATP + D-Alanine + beta-O-GlcNAcylated WTA <=> AMP + Diphosphate + G13177 (R12873, EC 6.1.1.13). Catalysed by D-alanine--poly(phosphoribitol) ligase subunit 1: RQP59_08165; D-alanine transfer protein: RQP59_08175; D-alanine--poly(phosphoribitol) ligase subunit 2: RQP59_08160.
D-Alanine + (GlcNAc)2 (Gro)2 (ManNAc)1 (Rib-ol)1 (*)1 (P)3 (PP-Und)1 => (Ala)1 (GlcNAc)2 (Gro)2 (ManNAc)1 (Rib-ol)1 (*)1 (P)3 (PP-Und)1. ATP + D-Alanine + G13178 <=> AMP + Diphosphate + G13179 (R12875, EC 6.1.1.13). Catalysed by D-alanine--poly(phosphoribitol) ligase subunit 1: RQP59_08165; D-alanine transfer protein: RQP59_08175; D-alanine--poly(phosphoribitol) ligase subunit 2: RQP59_08160.

This pathway is Teichoic acid biosynthesis - Enterobacter chuandaensis.
KEGG pathway echu00552
Class: Metabolism > Glycan biosynthesis and metabolism
